# Nicotinate and nicotinamide metabolism - Helicobacter winghamensis
KEGG pathway hwi00760
Organism: Helicobacter winghamensis (Prokaryotes > Bacteria > Campylobacterota > Helicobacter)
Projected from a reference pathway through KEGG orthologs, so not all of it need apply to this organism.
Class: Metabolism > Metabolism of cofactors and vitamins

NAD biosynthesis, aspartate => quinolinate => NAD (module M00115, complete in this genome):
(1) L-Aspartate => Iminoaspartate. L-Aspartate + Oxygen <=> Iminoaspartate + Hydrogen peroxide (R00481, EC 1.4.3.16). Catalysed by L-aspartate oxidase: A0Z60_03365.
(2) Iminoaspartate => Quinolinate. Quinolinate + 2 H2O + Orthophosphate <=> Iminoaspartate + Glycerone phosphate (R04292, EC 2.5.1.72). Catalysed by quinolinate synthase: nadA (A0Z60_04020).
(3) Quinolinate => Nicotinate D-ribonucleotide. Nicotinate D-ribonucleotide + Diphosphate + CO2 <=> Quinolinate + 5-Phospho-alpha-D-ribose 1-diphosphate (R03348, EC 2.4.2.19). Catalysed by nicotinate-nucleotide pyrophosphorylase (carboxylating): A0Z60_04015.
(4) Nicotinate D-ribonucleotide <=> Deamino-NAD+. ATP + Nicotinate D-ribonucleotide <=> Diphosphate + Deamino-NAD+ (R03005, EC 2.7.7.18). Catalysed by nicotinate-nucleotide adenylyltransferase: nadD (A0Z60_05020).
(5) Deamino-NAD+ => NAD+. ATP + Deamino-NAD+ + Ammonia <=> AMP + Diphosphate + NAD+ (R00189, EC 6.3.1.5). Catalysed by NAD+ synthase: A0Z60_01775.

Further reactions:
- Succinate semialdehyde => Succinate. Succinate semialdehyde + NAD+ + H2O <=> Succinate + NADH + H+ (R00713, EC 1.2.1.16). Catalysed by succinate-semialdehyde dehydrogenase / glutarate-semialdehyde dehydrogenase: A0Z60_03900.
- Succinate semialdehyde => Succinate. Succinate semialdehyde + NADP+ + H2O <=> Succinate + NADPH + H+ (R00714, EC 1.2.1.16, 1.2.1.79). Catalysed by succinate-semialdehyde dehydrogenase / glutarate-semialdehyde dehydrogenase: A0Z60_03900.
- Nicotinate D-ribonucleotide => Nicotinate D-ribonucleoside. Nicotinate D-ribonucleotide + H2O <=> Nicotinate D-ribonucleoside + Orthophosphate (R03346, EC 3.1.3.5). Catalysed by 5'/3'-nucleotidase: surE (A0Z60_04715).
- Nicotinamide D-ribonucleotide <=> NAD+. ATP + Nicotinamide D-ribonucleotide <=> Diphosphate + NAD+ (R00137, EC 2.7.7.18). Catalysed by nicotinate-nucleotide adenylyltransferase: nadD.
- NAD+ => NADP+. ATP + NAD+ <=> ADP + NADP+ (R00104, EC 2.7.1.23). Catalysed by NAD+ kinase: A0Z60_05900.
- Nicotinamide D-ribonucleotide => Nicotinate D-ribonucleotide. Nicotinamide D-ribonucleotide + H2O <=> Nicotinate D-ribonucleotide + Ammonia (R02322, EC 3.5.1.42). Catalysed by nicotinamide-nucleotide amidase: A0Z60_01390.
- Nicotinamide D-ribonucleotide => Nicotinamide-beta-riboside. Nicotinamide D-ribonucleotide + H2O <=> Nicotinamide-beta-riboside + Orthophosphate (R02323, EC 3.1.3.5). Catalysed by 5'/3'-nucleotidase: surE.

Compounds on the reference map, across all species:
NAD+; NADP+; Pyruvate; Succinate; L-Aspartate; Glycerone phosphate; Fumarate; Nicotinamide; Propanoate; Succinate semialdehyde; Nicotinate; 4-Aminobutanoate; Nicotinamide D-ribonucleotide; Nicotine; Deamino-NAD+; 2,3-Dimethylmaleate; 6-Hydroxynicotinate; (S)-6-Hydroxynicotine; 2,5-Dihydroxypyridine; Nicotinate D-ribonucleotide; 6-Hydroxypseudooxynicotine; Maleic acid; Maleamate; Methylitaconate; 1-Methylnicotinamide; 2-Methyleneglutarate; (R)-6-Hydroxynicotine; 2,6-Dihydroxypyridine; Nicotinamide-beta-riboside; 2,3,6-Trihydroxypyridine; (2R,3S)-2,3-Dimethylmalate; Quinolinate; 6-Oxo-1,4,5,6-tetrahydronicotinate; Nicotinurate; Iminoaspartate; Nicotinate D-ribonucleoside; N1-Methyl-2-pyridone-5-carboxamide; N1-Methyl-4-pyridone-5-carboxamide; 1-Methylpyrrolinium; 2,6-Dihydroxynicotinate; 2,6-Dihydroxypseudooxynicotine; 4-Methylaminobutyrate; 2,6-Dihydroxy-N-methylmyosmine; Blue pigment; 2-Formylglutarate; (R)-Nicotine; (S)-2-(Hydroxymethyl)glutarate; N-Formylmaleamic acid; 4-Oxo-1-(3-pyridyl)-1-butanone; 3-Succinoylpyridine; 6-Hydroxy-3-succinoylpyridine; Pseudooxynicotine; 3,3'-Bipyridine-2,2',5,5',6,6'-hexol; 5-(N-Methyl-4,5-dihydro-1H-pyrrol-2-yl)pyridin-2-ol; N-Methylmyosmine

Modules complete in this genome:
- NAD biosynthesis, aspartate => quinolinate => NAD (M00115)

Related pathways:
- Citrate cycle (TCA cycle); Alanine, aspartate and glutamate metabolism; Pyruvate metabolism; C5-Branched dibasic acid metabolism
